Siroheme biosynthesis in Aquipseudomonas campi

Class: Porphyrin-containing compound metabolism. Proteins placed by automatic annotation (unreviewed entries).

Sub-pathway: precorrin-2 from uroporphyrinogen III
Step 1 of 1: uroporphyrinogen-III C-methyltransferase (EC 2.1.1.107); precorrin-2 dehydrogenase (EC 1.3.1.76); sirohydrochlorin ferrochelatase (EC 4.99.1.4). Genes: cobA (HNE05_08735, A0A6M8FB88)
  uroporphyrinogen III + 2 S-adenosyl-L-methionine = precorrin-2 + 2 S-adenosyl-L-homocysteine + H(+) [RHEA:32459]
  precorrin-2 + NAD(+) = sirohydrochlorin + NADH + 2 H(+) [RHEA:15613]
  siroheme + 2 H(+) = sirohydrochlorin + Fe(2+) [RHEA:24360]

Not placed at a step:
Other members. Genes: cobA (HNE05_08475, A0A6M8G2I4)
